Organism: Streptococcus hyointestinalis. Proteins placed by automatic annotation (unreviewed entries).

Member: beta-ketoacyl-[acyl-carrier-protein] synthase III (EC 2.3.1.180); branched-chain beta-ketoacyl-[acyl-carrier-protein] synthase (EC 2.3.1.300). Genes: fabH (NCTC12224_00703, A0A380K5D1)
  malonyl-[ACP] + acetyl-CoA + H(+) = 3-oxobutanoyl-[ACP] + CO2 + CoA [RHEA:12080]
  2-methylpropanoyl-CoA + malonyl-[ACP] + H(+) = 4-methyl-3-oxopentanoyl-[ACP] + CO2 + CoA [RHEA:42268]
  3-methylbutanoyl-CoA + malonyl-[ACP] + H(+) = 5-methyl-3-oxohexanoyl-[ACP] + CO2 + CoA [RHEA:42272]
  (2S)-2-methylbutanoyl-CoA + malonyl-[ACP] + H(+) = (4S)-4-methyl-3-oxohexanoyl-[ACP] + CO2 + CoA [RHEA:42276]
Member: 3-oxoacyl-[acyl-carrier-protein] reductase (EC 1.1.1.100). Genes: fabG2 (NCTC12224_00707, A0A380K7M6)
  a (3R)-hydroxyacyl-[ACP] + NADP(+) = a 3-oxoacyl-[ACP] + NADPH + H(+) [RHEA:17397]
Member: beta-ketoacyl-[acyl-carrier-protein] synthase I (EC 2.3.1.41); beta-ketoacyl-[acyl-carrier-protein] synthase II (EC 2.3.1.179). Genes: fabF (NCTC12224_00708, A0A380K5F2)
  a fatty acyl-[ACP] + malonyl-[ACP] + H(+) = a 3-oxoacyl-[ACP] + holo-[ACP] + CO2 [RHEA:22836]
  (9Z)-hexadecenoyl-[ACP] + malonyl-[ACP] + H(+) = 3-oxo-(11Z)-octadecenoyl-[ACP] + holo-[ACP] + CO2 [RHEA:55040]
Other members. Genes: acpP (NCTC12224_00423, A0A380K5M4), accB (NCTC12224_00709, A0A380K611), acpB (NCTC12224_00704, A0A380K749)

Pathway: fatty acid biosynthesis (lipid metabolism) in Streptococcus hyointestinalis.
